Vitamins and Cofactor Biosynthesis in Tetrasphaera elongata Lp2
Subsystem of EMBL GEMs Tetrasphaera elongata Lp2, a genome-scale metabolic model of Tetrasphaera elongata Lp2. It holds 3 reactions and 2 genes.
The model file names no subsystems; reactions are grouped by the subsystem or pathway that their identifiers have in BiGG, VMH, KEGG or MetaCyc, so a group may be only a fragment of its pathway.

reaction | equation | compartment | EC | gene rule | PMID
Acyl Carrier Protein Synthase | CoA + H2O -> 2 H+ + Pantetheine 4'-phosphate + Adenosine 3',5'-bisphosphate | cytosol | 3.6.1.- | WP_010851829.1 | -
2C-methyl-D-erythritol 2,4 cyclodiphosphate dehydratase | 2-C-methyl-D-erythritol 2,4-cyclodiphosphate + H+ + Ferredoxin (reduced form 4:2) -> 1-hydroxy-2-methyl-2-(E)-butenyl 4-diphosphate + H2O + Ferredoxin (oxidized form 4:2) | cytosol | - | WP_040752014.1 | -
Phosphopantothenate-cysteine ligase | D-4'-Phosphopantothenate + CTP + L-Cysteine -> N-((R)-4-Phosphopantothenoyl)-L-cysteine + CDP + H+ + Phosphate | cytosol | 6.3.2.5 | - | -

Genes: WP_010851829.1, WP_040752014.1